MapMan bin: Multi-process regulation > TOR (Target Of Rapamycin) signalling > TORC complex > phosphatidylinositol kinase component TOR
Species: Punica granatum
Database: MapMan bin assignment (PLAZA 5.0)
Identifier: 27.10.1.1
Parent bin: Multi-process regulation > TOR (Target Of Rapamycin) signalling > TORC complex

Genes assigned to this bin (1):
- PGR142G4285
